Alanine, aspartate and glutamate metabolism - Ruficoccus sp. ZRK36
KEGG pathway rufi00250
Organism: Ruficoccus sp. ZRK36 (Prokaryotes > Bacteria > Verrucomicrobiota > Ruficoccus)
The steps and any description are KEGG's general ones. This genome's genes are matched to them by orthology.
Only part of this genome's gene assignments is listed here.
Class: Metabolism > Amino acid metabolism

GABA (gamma-Aminobutyrate) shunt (module M00027, partly present):
1) L-Glutamate => 4-Aminobutanoate. L-Glutamate <=> 4-Aminobutanoate + CO2 (R00261, EC 4.1.1.15). Catalysed by glutamate decarboxylase: K0V07_01955.
2) 4-Aminobutanoate <=> Succinate semialdehyde. Reaction R01648 or R10178.
3) Succinate semialdehyde => Succinate. Succinate semialdehyde + NAD+ + H2O <=> Succinate + NADH + H+ (R00713, EC 1.2.1.16). Catalysed by succinate-semialdehyde dehydrogenase / glutarate-semialdehyde dehydrogenase: K0V07_06675. Alternatively: Succinate semialdehyde + NADP+ + H2O <=> Succinate + NADPH + H+ (R00714, EC 1.2.1.16, 1.2.1.79). Catalysed by succinate-semialdehyde dehydrogenase / glutarate-semialdehyde dehydrogenase: K0V07_06675.

Further reactions:
L-Glutamate <=> Ammonia + 2-Oxoglutarate. L-Glutamate + NADP+ + H2O <=> 2-Oxoglutarate + Ammonia + NADPH + H+ (R00248, EC 1.4.1.4). Catalysed by glutamate dehydrogenase (NADP+): gdhA (K0V07_05785).
L-Glutamate => L-Glutamine. ATP + L-Glutamate + Ammonia <=> ADP + Orthophosphate + L-Glutamine (R00253, EC 6.3.1.2). Catalysed by glutamine synthetase: K0V07_08740, glnA (K0V07_12600).
L-Glutamine => Ammonia + L-Glutamate. L-Glutamine + H2O <=> L-Glutamate + Ammonia (R00256, EC 3.5.1.2, 6.3.5.5). Catalysed by carbamoyl-phosphate synthase large subunit: carB (K0V07_01355); carbamoyl-phosphate synthase small subunit: carA (K0V07_06700); phosphoribosylformylglycinamidine synthase subunit PurQ / glutaminase: purQ (K0V07_15510).
L-Glutamine => Carbamoyl phosphate. 2 ATP + L-Glutamine + HCO3- + H2O <=> 2 ADP + Orthophosphate + L-Glutamate + Carbamoyl phosphate (R00575, EC 6.3.5.5). Catalysed by carbamoyl-phosphate synthase large subunit: carB; carbamoyl-phosphate synthase small subunit: carA.
L-Glutamine => D-Glucosamine 6-phosphate. L-Glutamine + D-Fructose 6-phosphate <=> L-Glutamate + D-Glucosamine 6-phosphate (R00768, EC 2.6.1.16). Catalysed by glutamine---fructose-6-phosphate transaminase (isomerizing): glmS (K0V07_03345).
L-Aspartate <=> Oxaloacetate. L-Aspartate + 2-Oxoglutarate <=> Oxaloacetate + L-Glutamate (R00355, EC 2.6.1.1). Catalysed by aspartate aminotransferase: K0V07_11135.
L-Aspartate => Oxaloacetate. L-Aspartate + H2O + Oxygen <=> Oxaloacetate + Ammonia + Hydrogen peroxide (R00357, EC 1.4.3.16). Catalysed by L-aspartate oxidase: nadB (K0V07_05825).
N6-(1,2-Dicarboxyethyl)-AMP => Fumarate. N6-(1,2-Dicarboxyethyl)-AMP <=> Fumarate + AMP (R01083, EC 4.3.2.2). Catalysed by adenylosuccinate lyase: purB (K0V07_04035).
N-(L-Arginino)succinate => Fumarate. N-(L-Arginino)succinate <=> Fumarate + L-Arginine (R01086, EC 4.3.2.1). Catalysed by argininosuccinate lyase: argH (K0V07_01320).
